# Homologous recombination - Cynoglossus semilaevis (tongue sole)
KEGG pathway csem03440
Organism: Cynoglossus semilaevis (tongue sole) (Eukaryotes > Animals > Fishes > other Teleostei)
Projected from a reference pathway through KEGG orthologs, so not all of it need apply to this organism.
Class: Genetic Information Processing > Replication and repair

Homologous recombination (HR) is essential for the accurate repair of DNA double-strand breaks (DSBs), potentially lethal lesions. HR takes place in the late S-G2 phase of the cell cycle and involves the generation of a single-stranded region of DNA, followed by strand invasion, formation of a Holliday junction, DNA synthesis using the intact strand as a template, branch migration and resolution. It is investigated that RecA/Rad51 family proteins play a central role. The breast cancer susceptibility protein Brca2 and the RecQ helicase BLM (Bloom syndrome mutated) are tumor suppressors that maintain genome integrity, at least in part, through HR.

Interactions and regulation (reference wiring, genes placed by orthology):
  Key: -> activation, -| inhibition, => induced expression, =| repressed expression, --- binding, -+- dissociation, ..> indirect effect, -/- lost interaction, ... state change.
  atm phosphorylates brca1
  brca1 --- brip1; bard1; rbbp8; palb2; abraxas1
  brca1 is linked to brca2 (relation type not given)
  rbbp8 --- mre11a
  brip1 --- topbp1
  palb2 --- brca2
  rad50 --- mre11a; rbbp8
  rad50 is linked to nbn (relation type not given)
  babam1 --- babam2; brcc3; abraxas1
  sycp3 -| brca2

Genes:
  pnpt1 (103386903): polyribonucleotide nucleotidyltransferase [K00962; EC 2.7.7.8]
  cdk1 (103386961): cyclin-dependent kinase 1 [K02087; EC 2.7.11.22, 2.7.11.23]
  cdk2 (103386039): cyclin-dependent kinase 2 [K02206; EC 2.7.11.22]
  mcm5 (103393735): DNA replication licensing factor MCM5 [K02209; EC 5.6.2.3]
  mcm7 (103390614): DNA replication licensing factor MCM7 [K02210; EC 5.6.2.3]
  mcm4 (103396298): DNA replication licensing factor MCM4 [K02212; EC 5.6.2.3]
  chek1 (103395155): serine/threonine-protein kinase Chk1 [K02216; EC 2.7.11.1]
  pold1 (103392978): LOW QUALITY PROTEIN: DNA polymerase delta catalytic subunit [K02327; EC 2.7.7.7]
  pold2 (103398037): DNA polymerase delta subunit 2 [K02328]
  mcm2 (103386846): DNA replication licensing factor MCM2 [K02540; EC 5.6.2.3]
  mcm3 (103398507): DNA replication licensing factor MCM3 [K02541; EC 5.6.2.3]
  mcm6 (103396258): DNA replication licensing factor MCM6 [K02542; EC 5.6.2.3]
  rad1 (103390278): cell cycle checkpoint protein RAD1 [K02830; EC 3.1.11.2]
  ssbp1 (103382599): single-stranded DNA-binding protein, mitochondrial [K03111]
  top3a (103393334): DNA topoisomerase 3-alpha isoform X1 [K03165; EC 5.6.2.1]
  top3b (103397353): DNA topoisomerase 3-beta-1 [K03165; EC 5.6.2.1]
  pold3 (103396796): DNA polymerase delta subunit 3 isoform X2 [K03504]
  pold4 (103384327): DNA polymerase delta subunit 4 isoform X1 [K03505]
  tp53 (103387239): cellular tumor antigen p53 [K04451]
  rad51 (103380636): DNA repair protein RAD51 homolog 1 [K04482]
  atm (103377587): LOW QUALITY PROTEIN: serine-protein kinase ATM [K04728; EC 2.7.11.1]
  atr (103379052): serine/threonine-protein kinase ATR isoform X1 [K06640; EC 2.7.11.1]
  chek2 (103397943): serine/threonine-protein kinase Chk2 isoform X1 [K06641; EC 2.7.11.1]
  rad17 (103397379): cell cycle checkpoint protein RAD17 [K06662]
  rpa1 (103378238): replication protein A 70 kDa DNA-binding subunit [K07466]
  103395242: replication protein A 70 kDa DNA-binding subunit-like isoform X1 [K07466]
  mlh1 (103391348): DNA mismatch repair protein Mlh1 [K08734]
  msh6 (103387561): LOW QUALITY PROTEIN: DNA mismatch repair protein Msh6 [K08737]
  brca2 (103378186): breast cancer type 2 susceptibility protein [K08775]
  mus81 (103386116): crossover junction endonuclease MUS81 isoform X1 [K08991; EC 3.1.22.-]
  slx4 (103384093): structure-specific endonuclease subunit SLX4 isoform X1 [K10484]
  ube2na (103380153): ubiquitin-conjugating enzyme E2 N-like [K10580; EC 2.3.2.23]
  ube2nb (103382819): ubiquitin-conjugating enzyme E2 N [K10580; EC 2.3.2.23]
  103392900: E3 ubiquitin-protein ligase HERC2-like [K10595; EC 2.3.2.26]
  herc2 (107989841): E3 ubiquitin-protein ligase HERC2-like [K10595; EC 2.3.2.26]
  brca1 (103381460): breast cancer type 1 susceptibility protein isoform X1 [K10605; EC 2.3.2.27]
  rad18 (103385898): E3 ubiquitin-protein ligase RAD18 [K10627; EC 2.3.2.27]
  rnf8 (103380884): E3 ubiquitin-protein ligase RNF8 isoform X1 [K10667; EC 2.3.2.27]
  bard1 (103392231): BRCA1-associated RING domain protein 1 [K10683]
  ube2v1 (103385609): ubiquitin-conjugating enzyme E2 variant 1-like [K10704]
  103389086: ubiquitin-conjugating enzyme E2 variant 2-like isoform X1 [K10704]
  ube2v2 (103396297): ubiquitin-conjugating enzyme E2 variant 2 [K10704]
  topbp1 (103377392): DNA topoisomerase 2-binding protein 1 [K10728]
  recql4 (103394301): ATP-dependent DNA helicase Q4 [K10730; EC 5.6.2.4]
  rpa2 (103387890): replication protein A 32 kDa subunit isoform X1 [K10739]
  dna2 (103379136): DNA replication ATP-dependent helicase/nuclease Dna2 [K10742; EC 5.6.2.3, 3.1.-.-]
  exo1 (103387730): exonuclease 1 [K10746; EC 3.1.-.-]
  lig1 (103396815): DNA ligase 1 [K10747; EC 6.5.1.1, 6.5.1.6, 6.5.1.7]
  mre11a (103378442): double-strand break repair protein MRE11A [K10865]
  rad50 (103394855): DNA repair protein RAD50 [K10866; EC 3.6.-.-]
  nbn (103388194): nibrin-like [K10867]
  rad51c (103384370): DNA repair protein RAD51 homolog 3 [K10870]
  rad51d (103395336): DNA repair protein RAD51 homolog 4 [K10871]
  rad52 (103380184): DNA repair protein RAD52 homolog [K10873]
  rad54l (103399830): DNA repair and recombination protein RAD54-like [K10875; EC 5.6.2.-]
  rad54b (103388160): DNA repair and recombination protein RAD54B [K10877; EC 5.6.2.-]
  xrcc2 (103377331): DNA repair protein XRCC2 isoform X2 [K10879]
  xrcc3 (103381352): DNA repair protein XRCC3 isoform X1 [K10880]
  eme1 (103382190): crossover junction endonuclease EME1 [K10882; EC 3.1.22.-]
  fancm (103377868): Fanconi anemia group M protein isoform X1 [K10896]
  palb2 (103383450): partner and localizer of BRCA2 isoform X1 [K10897]
  blm (103379453): Bloom syndrome protein [K10901; EC 5.6.2.4]
  recql5 (103393205): ATP-dependent DNA helicase Q5 isoform X1 [K10902; EC 5.6.2.4]
  hus1 (103377284): checkpoint protein HUS1 isoform X1 [K10903]
  atrip (103386359): LOW QUALITY PROTEIN: ATR-interacting protein [K10905]
  rmi1 (103398156): recQ-mediated genome instability protein 1 [K10990]
  rad9a (103390947): cell cycle checkpoint control protein RAD9A isoform X1 [K10994; EC 3.1.11.2]
  rtel1 (103384859): regulator of telomere elongation helicase 1 [K11136; EC 5.6.2.3]
  103378060: late histone H2A.2.2-like [K11251]
  103379246: histone H2A [K11251]
  103379255: histone H2A-like [K11251]
  103381127: histone H2A-like [K11251]
  103381130: histone H2A-like [K11251]
  103385172: histone H2A.Z [K11251]
  macroh2a2 (103386946): core histone macro-H2A.2 [K11251]
  macroh2a1 (103394940): core histone macro-H2A.1 isoform X1 [K11251]
  h2ax1 (103395050): histone H2A [K11251]
  h2ax (103395309): histone H2AX-like [K11251]
  103395676: histone H2A-like [K11251]
  103395678: histone H2A-like [K11251]
  103395770: histone H2A-like [K11251]
  103396892: histone H2A.V [K11251]
  h2az2a (103397872): histone H2A.V isoform X2 [K11251]
  103399096: histone H2A.Z-like [K11251]
  107988266: ankyrin repeat and BTB/POZ domain-containing protein BTBD11-A-like [K11251]
  pds5a (103383679): sister chromatid cohesion protein PDS5 homolog A isoform X1 [K11267]
  pds5b (103395230): sister chromatid cohesion protein PDS5 homolog B isoform X1 [K11267]
  h1-0 (103381699): histone H1.0-B [K11275]
  103382515: histone H1-like [K11275]
  103391779: histone H1-like [K11275]
  103395672: histone H1-like [K11275]
  brcc3 (103389098): lys-63-specific deubiquitinase BRCC36 [K11864; EC 3.4.19.-]
  babam2 (103387649): BRCA1-A complex subunit BRE [K12173]
  slx1b (103391605): structure-specific endonuclease subunit slx1-like isoform X1 [K15078; EC 3.6.1.-]
  pif1 (103395855): ATP-dependent DNA helicase PIF1 [K15255; EC 5.6.2.3]
  gen1 (103380672): LOW QUALITY PROTEIN: flap endonuclease GEN homolog 1 [K15338; EC 3.1.-.-]
  brip1 (103377753): Fanconi anemia group J protein isoform X1 [K15362; EC 5.6.2.3]
  rmi2 (103392634): recQ-mediated genome instability protein 2 [K15365]
  pias4a (103376626): E3 SUMO-protein ligase PIAS4 [K16065; EC 2.3.2.27]
  sycp3 (103379722): synaptonemal complex protein 3 isoform X1 [K19528]
  rbbp8 (103377022): DNA endonuclease RBBP8 isoform X1 [K20773; EC 3.1.-.-]
  abraxas1 (103390375): BRCA1-A complex subunit Abraxas [K20774]
  babam1 (103395019): BRISC and BRCA1-A complex member 1 [K20776]
  rnf168 (103378125): E3 ubiquitin-protein ligase RNF168 isoform X1 [K20779; EC 2.3.2.31]
  mdc1 (103388028): mediator of DNA damage checkpoint protein 1 [K20780]
  tp53bp1 (103398475): tumor suppressor p53-binding protein 1 [K20915]
  nsmce2 (103388610): E3 SUMO-protein ligase NSE2 [K22756; EC 2.3.2.-]
  fignl1 (103387496): LOW QUALITY PROTEIN: fidgetin-like protein 1 [K22766; EC 5.6.2.-]
  smc5 (103384632): structural maintenance of chromosomes protein 5 [K22803]
  smc6 (103380854): structural maintenance of chromosomes protein 6 [K22804]
  spidr (103396300): DNA repair-scaffolding protein [K22806]
  nsmce1 (103384115): non-structural maintenance of chromosomes element 1 homolog isoform X2 [K22817; EC 2.3.2.27]
  ndnl2 (103384531): non-structural maintenance of chromosomes element 3 homolog [K22823]
  nsmce4a (103387539): non-structural maintenance of chromosomes element 4 homolog A-like [K22825]
  zswim7 (103394909): zinc finger SWIM domain-containing protein 7 [K25770]
  slf1 (103398215): SMC5-SMC6 complex localization factor protein 1 [K26126]
  slf2 (103387312): SMC5-SMC6 complex localization factor protein 2-like isoform X1 [K26127]
